# Tryptophan metabolism - Aphidius gifuensis
KEGG pathway agif00380
Organism: Aphidius gifuensis (Eukaryotes > Animals > Insects > Hymenoptera)
The steps and any description are KEGG's general ones. This genome's genes are matched to them by orthology.
Class: Metabolism > Amino acid metabolism

Melatonin biosynthesis, animals, tryptophan => serotonin => melatonin (module M00037, partly present):
1. L-Tryptophan => 5-Hydroxy-L-tryptophan. Tetrahydrobiopterin + L-Tryptophan + Oxygen <=> 5-Hydroxy-L-tryptophan + Dihydrobiopterin + H2O (R01814, EC 1.14.16.4). Catalysed by tryptophan 5-monooxygenase: Trhn (122856599).
2. 5-Hydroxy-L-tryptophan => Serotonin. 5-Hydroxy-L-tryptophan <=> Serotonin + CO2 (R02701, EC 4.1.1.28). Catalysed by aromatic-L-amino-acid/L-tryptophan decarboxylase: 122847350, Ddc (122860147).
3. Serotonin => N-Acetylserotonin. Reaction R02911. No gene is listed for this step.
4. N-Acetylserotonin => Melatonin. Reaction R03130. No gene is listed for this step.

Further reactions:
  L-Tryptophan => L-Formylkynurenine. L-Tryptophan + Oxygen <=> L-Formylkynurenine (R00678, EC 1.13.11.11). Catalysed by tryptophan 2,3-dioxygenase: vermilion (122848861).
  L-Formylkynurenine => L-Kynurenine. L-Formylkynurenine + H2O <=> Formate + L-Kynurenine (R01959, EC 3.5.1.9). Catalysed by arylformamidase: KFase (122854096).
  L-Kynurenine => 3-Hydroxy-L-kynurenine. L-Kynurenine + Oxygen + NADPH + H+ <=> 3-Hydroxy-L-kynurenine + NADP+ + H2O (R01960, EC 1.14.13.9). Catalysed by kynurenine 3-monooxygenase: cn (122854707).
  L-Tryptophan => Tryptamine. L-Tryptophan <=> Tryptamine + CO2 (R00685, EC 4.1.1.105, 4.1.1.28). Catalysed by aromatic-L-amino-acid/L-tryptophan decarboxylase: 122847350, Ddc.
  3-Hydroxyanthranilate => Cinnavalininate. 2 3-Hydroxyanthranilate + 4 Oxygen <=> Cinnavalininate + 2 Superoxide + 2 Hydrogen peroxide + 2 H+ (R02670, EC 1.11.1.6). Catalysed by catalase: Cat (122858161).
  Indole-3-acetaldehyde => Indole-3-acetate. Indole-3-acetaldehyde + NAD+ + H2O <=> Indole-3-acetate + NADH + H+ (R02678, EC 1.2.1.3). Catalysed by aldehyde dehydrogenase (NAD+): 122855634, 122855635, Aldh (122859594); aldehyde dehydrogenase family 7 member A1: Aldh7A1 (122857298).
  Formylanthranilate => Anthranilate. Formylanthranilate + H2O <=> Formate + Anthranilate (R00988, EC 3.5.1.9). Catalysed by arylformamidase: KFase.
  L-Kynurenine => 4-(2-Aminophenyl)-2,4-dioxobutanoate. L-Kynurenine + 2-Oxoglutarate <=> 4-(2-Aminophenyl)-2,4-dioxobutanoate + L-Glutamate (R01956, EC 2.6.1.7). Catalysed by kynurenine---oxoglutarate transaminase / cysteine-S-conjugate beta-lyase / glutamine---phenylpyruvate transaminase: Kyat (122852898); kynurenine/2-aminoadipate aminotransferase: 122853423.
  3-Hydroxy-L-kynurenine => 4-(2-Amino-3-hydroxyphenyl)-2,4-dioxobutanoate. 3-Hydroxy-L-kynurenine + 2-Oxoglutarate <=> 4-(2-Amino-3-hydroxyphenyl)-2,4-dioxobutanoate + L-Glutamate (R04171, EC 2.6.1.7). Catalysed by kynurenine---oxoglutarate transaminase / cysteine-S-conjugate beta-lyase / glutamine---phenylpyruvate transaminase: Kyat; kynurenine/2-aminoadipate aminotransferase: 122853423.
  3-Hydroxykynurenamine => 4,8-Dihydroxyquinoline. 3-Hydroxykynurenamine + Oxygen <=> 4,8-Dihydroxyquinoline + Ammonia + Hydrogen peroxide (R04907, EC 1.4.3.4). Catalysed by monoamine oxidase: 122853006.
  2-Oxoadipate => Glutaryl-CoA. 2-Oxoadipate + CoA + NAD+ <=> Glutaryl-CoA + CO2 + NADH + H+ (R01933, EC 1.2.1.-). Catalysed by dihydrolipoyl dehydrogenase: 122848703, 122860045; 2-oxoglutarate dehydrogenase E2 component (dihydrolipoamide succinyltransferase): 122854781; 2-oxoadipate dehydrogenase E1 component: 122857491.
  Glutaryl-CoA => Crotonoyl-CoA. Glutaryl-CoA + Electron-transferring flavoprotein <=> Crotonoyl-CoA + Reduced electron-transferring flavoprotein + CO2 (R02488, EC 1.3.8.6). Catalysed by glutaryl-CoA dehydrogenase: 122855667.
  Crotonoyl-CoA => (S)-3-Hydroxybutanoyl-CoA. (S)-3-Hydroxybutanoyl-CoA <=> Crotonoyl-CoA + H2O (R03026, EC 4.2.1.17). Catalysed by enoyl-CoA hydratase: Echs1 (122858818); enoyl-CoA hydratase / long-chain 3-hydroxyacyl-CoA dehydrogenase: Mtpalpha (122860743).
  Acetoacetyl-CoA => Acetyl-CoA. 2 Acetyl-CoA <=> CoA + Acetoacetyl-CoA (R00238, EC 2.3.1.9). Catalysed by acetyl-CoA C-acetyltransferase: Acat1 (122852581), Acat2 (122857721).
  5-Hydroxy-N-formylkynurenine => 5-Hydroxykynurenine. 5-Hydroxy-N-formylkynurenine + H2O <=> 5-Hydroxykynurenine + Formate (R04911, EC 3.5.1.9). Catalysed by arylformamidase: KFase.
  5-Hydroxykynurenine => 5-Hydroxykynurenamine. 5-Hydroxykynurenamine + CO2 <=> 5-Hydroxykynurenine (R04909, EC 4.1.1.28). Catalysed by aromatic-L-amino-acid/L-tryptophan decarboxylase: 122847350, Ddc.
  5-Hydroxykynurenamine => 4,6-Dihydroxyquinoline. 5-Hydroxykynurenamine + H2O + Oxygen <=> 4,6-Dihydroxyquinoline + Ammonia + Hydrogen peroxide + H2O (R04908, EC 1.4.3.4). Catalysed by monoamine oxidase: 122853006.
  Serotonin => 5-Hydroxyindoleacetaldehyde. Serotonin + H2O + Oxygen <=> 5-Hydroxyindoleacetaldehyde + Ammonia + Hydrogen peroxide (R02908, EC 1.4.3.4). Catalysed by monoamine oxidase: 122853006.
  5-Hydroxyindoleacetaldehyde => 5-Hydroxyindoleacetate. 5-Hydroxyindoleacetaldehyde + NAD+ + H2O <=> 5-Hydroxyindoleacetate + H+ + NADH (R04903, EC 1.2.1.3). Catalysed by aldehyde dehydrogenase (NAD+): 122855634, 122855635, Aldh; aldehyde dehydrogenase family 7 member A1: Aldh7A1.
  Tryptamine => Indole-3-acetaldehyde. Tryptamine + H2O + Oxygen <=> Indole-3-acetaldehyde + Ammonia + Hydrogen peroxide (R02173, EC 1.4.3.4). Catalysed by monoamine oxidase: 122853006.
